Organism: Rhinopomastus cyanomelas. Proteins placed by automatic annotation (unreviewed entries).

Other members. Genes: Cyp7a1 (RHICYA_R07134, A0A7L1N992)

Pathway: bile acid biosynthesis (lipid metabolism) in Rhinopomastus cyanomelas.
